A KEGG organism pathway
Organism: Nonomuraea phyllanthi (Prokaryotes > Bacteria > Actinomycetota > Nonomuraea)
The steps and any description are KEGG's general ones. This genome's genes are matched to them by orthology.

## Reaction sequence 1
1. D-Glucose 1-phosphate => dTDP-glucose. dTTP + D-Glucose 1-phosphate <=> Diphosphate + dTDP-glucose (R02328, EC 2.7.7.24). Catalysed by glucose-1-phosphate thymidylyltransferase: GBF35_02700, rfbA (GBF35_39985).
2. dTDP-glucose => dTDP-4-oxo-6-deoxy-D-glucose. dTDP-glucose <=> dTDP-4-oxo-6-deoxy-D-glucose + H2O (R06513, EC 4.2.1.46). Catalysed by dTDP-glucose 4,6-dehydratase: rfbB (GBF35_02705), GBF35_30415, GBF35_32255.
3. dTDP-4-oxo-6-deoxy-D-glucose <=> dTDP-4-dehydro-beta-L-rhamnose (R06514, EC 5.1.3.13). Catalysed by dTDP-4-dehydrorhamnose 3,5-epimerase: rfbC (GBF35_02735), GBF35_02805.
4. dTDP-4-dehydro-beta-L-rhamnose => dTDP-L-rhamnose. dTDP-L-rhamnose + NADP+ <=> dTDP-4-dehydro-beta-L-rhamnose + NADPH + H+ (R02777, EC 1.1.1.133). Catalysed by dTDP-4-dehydrorhamnose reductase: rfbD (GBF35_02710), GBF35_32170.

## Reaction sequence 2 (genes listed for only part of it)
1. Sedoheptulose 7-phosphate <=> D-glycero-beta-D-manno-Heptose 7-phosphate (R05645, EC 5.3.1.28). Catalysed by D-sedoheptulose 7-phosphate isomerase: GBF35_32275, GBF35_35360, GBF35_47085, GBF35_47095.
2. D-glycero-beta-D-manno-Heptose 7-phosphate => D-glycero-beta-D-manno-Heptose 1,7-bisphosphate. ATP + D-glycero-beta-D-manno-Heptose 7-phosphate <=> ADP + D-glycero-beta-D-manno-Heptose 1,7-bisphosphate (R05646, EC 2.7.1.167). Catalysed by D-beta-D-heptose 7-phosphate kinase / D-beta-D-heptose 1-phosphate adenosyltransferase: GBF35_32270, rfaE2 (GBF35_49780).
3. D-glycero-beta-D-manno-Heptose 1,7-bisphosphate => D-glycero-beta-D-manno-Heptose 1-phosphate. Reaction R05647. No gene is listed for this step.
4. D-glycero-beta-D-manno-Heptose 1-phosphate => ADP-D-glycero-beta-D-manno-heptose. ATP + D-glycero-beta-D-manno-Heptose 1-phosphate <=> Diphosphate + ADP-D-glycero-beta-D-manno-heptose (R05644, EC 2.7.7.70). Catalysed by D-beta-D-heptose 7-phosphate kinase / D-beta-D-heptose 1-phosphate adenosyltransferase: GBF35_32270, rfaE2; D-glycero-beta-D-manno-heptose 1-phosphate adenylyltransferase: GBF35_19315.
5. ADP-D-glycero-beta-D-manno-heptose => ADP-L-glycero-beta-D-manno-heptose. Reaction R05176. No gene is listed for this step.

## Further reactions
- UDP-N-acetyl-alpha-D-glucosamine => UDP-2-acetamido-2,6-dideoxy-beta-L-arabino-hexos-4-ulose. UDP-N-acetyl-alpha-D-glucosamine <=> UDP-2-acetamido-2,6-dideoxy-beta-L-arabino-hexos-4-ulose + H2O (R09697, EC 4.2.1.115). Catalysed by UDP-N-acetylglucosamine 4,6-dehydratase: pseB (GBF35_05345).
- UDP-glucose => UDP-glucuronate. UDP-glucose + H2O + 2 NAD+ <=> UDP-glucuronate + 2 NADH + 2 H+ (R00286, EC 1.1.1.22). Catalysed by UDPglucose 6-dehydrogenase: GBF35_06370.
- D-Glucose 1-phosphate <=> CDP-glucose. CTP + D-Glucose 1-phosphate <=> Diphosphate + CDP-glucose (R00956, EC 2.7.7.33). Catalysed by glucose-1-phosphate cytidylyltransferase: GBF35_02745.
- UDP-N-acetyl-alpha-D-glucosamine => UDP-N-acetyl-2-amino-2-deoxy-D-glucuronate. UDP-N-acetyl-alpha-D-glucosamine + 2 NAD+ + H2O <=> UDP-N-acetyl-2-amino-2-deoxy-D-glucuronate + 2 NADH + 2 H+ (R00421, EC 1.1.1.136). Catalysed by UDP-N-acetyl-D-glucosamine dehydrogenase: GBF35_01375.
- Sedoheptulose 7-phosphate <=> D-glycero-alpha-D-manno-Heptose 7-phosphate (R09769, EC 5.3.1.28). Catalysed by D-sedoheptulose 7-phosphate isomerase: GBF35_32275, GBF35_35360, GBF35_47085, GBF35_47095.
- GDP-mannose => GDP-4-dehydro-6-deoxy-D-mannose. GDP-mannose <=> GDP-4-dehydro-6-deoxy-D-mannose + H2O (R00888, EC 4.2.1.47). Catalysed by GDPmannose 4,6-dehydratase: GBF35_43330.
- UDP-N-acetyl-alpha-D-glucosamine <=> UDP-N-acetyl-D-mannosamine (R00420, EC 5.1.3.14). Catalysed by UDP-N-acetylglucosamine 2-epimerase (non-hydrolysing): GBF35_01365.
- D-Mannose 1-phosphate <=> GDP-mannose. GTP + D-Mannose 1-phosphate <=> Diphosphate + GDP-mannose (R00885, EC 2.7.7.13). Catalysed by mannose-1-phosphate guanylyltransferase: GBF35_06570; mannose-1-phosphate guanylyltransferase / phosphomannomutase: GBF35_21875.
- D-Glucose 1-phosphate <=> UDP-glucose. UTP + D-Glucose 1-phosphate <=> Diphosphate + UDP-glucose (R00289, EC 2.7.7.9). Catalysed by UTP--glucose-1-phosphate uridylyltransferase: GBF35_36005, galU (GBF35_45685).
- N-Acetyl-alpha-D-glucosamine 1-phosphate => UDP-N-acetyl-alpha-D-glucosamine. UTP + N-Acetyl-alpha-D-glucosamine 1-phosphate <=> Diphosphate + UDP-N-acetyl-alpha-D-glucosamine (R00416, EC 2.7.7.23). Catalysed by bifunctional UDP-N-acetylglucosamine pyrophosphorylase / glucosamine-1-phosphate N-acetyltransferase: glmU (GBF35_45250); UDP-N-acetylglucosamine pyrophosphorylase: GBF35_32485.

The pathway described above: O-Antigen nucleotide sugar biosynthesis - Nonomuraea phyllanthi
KEGG pathway now00541
Class: Metabolism > Glycan biosynthesis and metabolism

## Modules complete in this genome
- dTDP-L-Rha biosynthesis, Glc-1P => dTDP-L-Rha (M00793)
